AGORA2 Clostridium sporogenes PA 3679: Pentose and glucuronate interconversions
Organism: Clostridium sporogenes PA 3679
13 reactions and 20 genes.

- D-Arabinonate ⇌ 2-Dehydro-3-deoxy-D-xylonate + Water in the cytosol. D-Arabinonate hydro-lyase, encoded by CLSPO_RS10340 [WP_003496067.1].
- L-arabinitol + Nicotinamide adenine dinucleotide phosphate ⇌ L-arabinose + proton + Nicotinamide adenine dinucleotide phosphate - reduced in the cytosol. L-arabinitol:NADP oxidoreductase (EC 1.1.1.21), encoded by IYC_RS10915.
- L-arabinose ⇌ L-Ribulose in the cytosol. L-arabinose isomerase (EC 5.3.1.4), encoded by IYC_RS17900 or CLSPO_RS02220 [WP_003490040.1] or IYC_RS11555.
- 2-Dehydro-3-deoxy-D-gluconate + ATP → 2-Dehydro-3-deoxy-D-gluconate 6-phosphate + ADP + proton in the cytosol. 2-dehydro-3-deoxygluconokinase (EC 2.7.1.178, 2.7.1.45), encoded by IYC_RS08500 or (IYC_RS10000 or IYC_RS15895).
- gamma-D-Galactonolactone + Water ⇌ D-Galactonate + proton in the cytosol. D-Galactono-1,4-lactone hydroxyacylhydrolase, encoded by pth [WP_003495799.1].
- ATP + D-Galacturonate ⇌ ADP + D-Galacturonate 1-phosphate in the cytosol. ATP:D-galacturonate 1-phosphotransferase, encoded by IYC_RS11765 or udk [WP_003495316.1].
- D-glucuronate ⇌ D-Fructuronate in the cytosol. glucuronate isomerase (D-glucuronate) (EC 5.3.1.12), encoded by hisA [WP_003491222.1].
- D-Galacturonate ⇌ D-Tagaturonate in the cytosol. glucuronate isomerase (D-galacturonate) (EC 5.3.1.12), encoded by hisA [WP_003491222.1].
- proton + (R)-lactaldehyde + Nicotinamide adenine dinucleotide phosphate - reduced ⇌ (R)-propane-1,2-diol + Nicotinamide adenine dinucleotide phosphate in the cytosol. Lacaldehyde reductase (R-propane-1,2-diol forming), NADPH (EC 1.1.1.21), encoded by IYC_RS07135.
- L-Ribulose 5-phosphate ⇌ L-Xylulose 5-phosphate in the cytosol. L-ribulose-5-phosphate 3-epimerase (EC 5.1.3.22, 5.-.-.-), encoded by 1075091.3.2148_38.peg.
- Undecaprenyl phosphate + UDP-D-galactose(2-) ⇌ alpha-D-Galactosyl-diphosphoundecaprenol + UMP in the cytosol. UDP galactose:undecaprenyl-phosphate galactose phosphotransferase, encoded by IYC_RS06920 or IYC_RS04730.
- Water + 2 Nicotinamide adenine dinucleotide + UDPglucose ⇌ 3 proton + 2 Nicotinamide adenine dinucleotide - reduced + UDP-D-glucuronate in the cytosol. UDPglucoseNAD+ oxidoreductase (EC 1.1.1.22), encoded by WP_003495035.1 or IYC_RS04840.
- aldehydo-D-xylose ⇌ D-xylulose in the cytosol. xylose isomerase (EC 5.3.1.5), encoded by WP_003492368.1 or IYC_RS11090.